Glycine, serine and threonine metabolism - Aphidius gifuensis
KEGG pathway agif00260
Organism: Aphidius gifuensis (Eukaryotes > Animals > Insects > Hymenoptera)
Derived from the reference map by orthology, which does not show that the pathway is active here.
Class: Metabolism > Amino acid metabolism

Serine biosynthesis, glycerate-3P => serine (module M00020, complete in this genome):
(1) 3-Phospho-D-glycerate <=> 3-Phosphonooxypyruvate. 3-Phospho-D-glycerate + NAD+ <=> 3-Phosphonooxypyruvate + NADH + H+ (R01513, EC 1.1.1.95). Catalysed by D-3-phosphoglycerate dehydrogenase / 2-oxoglutarate reductase: 122859173.
(2) 3-Phosphonooxypyruvate <=> O-Phospho-L-serine. O-Phospho-L-serine + 2-Oxoglutarate <=> 3-Phosphonooxypyruvate + L-Glutamate (R04173, EC 2.6.1.52). Catalysed by phosphoserine aminotransferase: 122855756.
(3) O-Phospho-L-serine => L-Serine. O-Phospho-L-serine + H2O <=> L-Serine + Orthophosphate (R00582, EC 3.1.3.3). Catalysed by phosphoserine phosphatase: aay (122857232).

Glycine cleavage system (module M00621, complete in this genome):
(1) Glycine + Lipoylprotein <=> [Protein]-S8-aminomethyldihydrolipoyllysine + CO2 (R03425, EC 1.4.4.2). Catalysed by glycine cleavage system P protein (glycine dehydrogenase): 122858635.
(2) [Protein]-S8-aminomethyldihydrolipoyllysine + Tetrahydrofolate <=> Dihydrolipoylprotein + 5,10-Methylenetetrahydrofolate + Ammonia (R04125, EC 2.1.2.10). Catalysed by glycine cleavage system T protein (aminomethyltransferase): 122847881, 122848287.
(3) Dihydrolipoylprotein => Lipoylprotein. Dihydrolipoylprotein + NAD+ <=> Lipoylprotein + NADH + H+ (R03815, EC 1.8.1.4). Catalysed by dihydrolipoyl dehydrogenase: 122848703, 122860045.
(4) From the substrate of step 2: Glycine + Tetrahydrofolate => Ammonia + 5,10-Methylenetetrahydrofolate. Glycine + Tetrahydrofolate + NAD+ <=> 5,10-Methylenetetrahydrofolate + Ammonia + CO2 + NADH + H+ (R01221, EC 1.4.1.27). Catalysed by glycine cleavage system P protein (glycine dehydrogenase): 122858635; dihydrolipoyl dehydrogenase: 122848703, 122860045; glycine cleavage system T protein (aminomethyltransferase): 122847881, 122848287; glycine cleavage system H protein: 122856624, ppl (122856646).

Cysteine biosynthesis, homocysteine + serine => cysteine (module M00338, complete in this genome):
(1) L-Serine + L-Homocysteine => L-Cystathionine. L-Serine + L-Homocysteine <=> L-Cystathionine + H2O (R01290, EC 4.2.1.22). Catalysed by cystathionine beta-synthase: Cbs (122857541).
(2) L-Cystathionine <=> L-Cysteine. L-Cystathionine + H2O <=> L-Cysteine + Ammonia + 2-Oxobutanoate (R01001, EC 4.4.1.1). Catalysed by cystathionine gamma-lyase: Cth (122848970).

Further reactions:
Glycine <=> L-Serine. 5,10-Methylenetetrahydrofolate + Glycine + H2O <=> Tetrahydrofolate + L-Serine (R00945, EC 2.1.2.1). Catalysed by glycine hydroxymethyltransferase: Shmt (122851585).
Sarcosine => Glycine. Sarcosine + Tetrahydrofolate + Electron-transferring flavoprotein <=> Glycine + 5,10-Methylenetetrahydrofolate + Reduced electron-transferring flavoprotein (R00611, EC 1.5.8.3). Catalysed by sarcosine dehydrogenase: 122855053.
Betaine aldehyde => Betaine. Betaine aldehyde + NAD+ + H2O <=> Betaine + NADH + 2 H+ (R02565, EC 1.2.1.8). Catalysed by aldehyde dehydrogenase family 7 member A1: Aldh7A1 (122857298).
Betaine aldehyde => Betaine. Betaine aldehyde + NADP+ + H2O <=> Betaine + NADPH + 2 H+ (R02566, EC 1.2.1.8). Catalysed by aldehyde dehydrogenase family 7 member A1: Aldh7A1.
L-Threonine <=> Glycine. L-Threonine <=> Glycine + Acetaldehyde (R00751, EC 4.1.2.48). Catalysed by threonine aldolase: 122860951.
Glycine => Glyoxylate. Glycine + H2O + Oxygen <=> Glyoxylate + Ammonia + Hydrogen peroxide (R00366, EC 1.4.3.3). Catalysed by D-amino-acid oxidase: Daao2 (122858258).
Glycine <=> Sarcosine. S-Adenosyl-L-methionine + Glycine <=> S-Adenosyl-L-homocysteine + Sarcosine (R00367, EC 2.1.1.20). Catalysed by glycine N-methyltransferase: Gnmt (122860626).
Glycine <=> L-2-Amino-3-oxobutanoic acid. Acetyl-CoA + Glycine <=> CoA + L-2-Amino-3-oxobutanoic acid (R00371, EC 2.3.1.29). Catalysed by glycine C-acetyltransferase: Gcat (122860355).
Aminoacetone => Methylglyoxal. Aminoacetone + H2O + Oxygen <=> Methylglyoxal + Ammonia + Hydrogen peroxide (R02529, EC 1.4.3.4). Catalysed by monoamine oxidase: 122853006.
Glycine <=> Glyoxylate. Glycine + 2-Oxoglutarate <=> Glyoxylate + L-Glutamate (R00372, EC 2.6.1.44). Catalysed by alanine-glyoxylate transaminase / (R)-3-amino-2-methylpropionate-pyruvate transaminase: 122857736; alanine-glyoxylate transaminase / serine-glyoxylate transaminase / serine-pyruvate transaminase: Agxt (122857247).
Glycine => 5-Aminolevulinate. Succinyl-CoA + Glycine <=> 5-Aminolevulinate + CoA + CO2 (R00830, EC 2.3.1.37). Catalysed by 5-aminolevulinate synthase: Alas (122852899).
Glycine <=> L-Allothreonine. L-Allothreonine <=> Glycine + Acetaldehyde (R06171, EC 4.1.2.48). Catalysed by threonine aldolase: 122860951.
L-Threonine => L-2-Amino-3-oxobutanoic acid. L-Threonine + NAD+ <=> L-2-Amino-3-oxobutanoic acid + NADH + H+ (R01465, EC 1.1.1.103). Catalysed by threonine 3-dehydrogenase: Tdh (122854716).
L-Serine <=> Hydroxypyruvate. L-Serine + Pyruvate <=> Hydroxypyruvate + L-Alanine (R00585, EC 2.6.1.51). Catalysed by alanine-glyoxylate transaminase / serine-glyoxylate transaminase / serine-pyruvate transaminase: Agxt.
L-Serine <=> Glycine. L-Serine + Glyoxylate <=> Hydroxypyruvate + Glycine (R00588, EC 2.6.1.45). Catalysed by alanine-glyoxylate transaminase / serine-glyoxylate transaminase / serine-pyruvate transaminase: Agxt.
L-Serine => L-Cysteine. L-Serine + Hydrogen sulfide <=> L-Cysteine + H2O (R00891, EC 4.2.1.22). Catalysed by cystathionine beta-synthase: Cbs.
D-Glycerate <=> Hydroxypyruvate. D-Glycerate + NAD+ <=> Hydroxypyruvate + NADH + H+ (R01388, EC 1.1.1.81). Catalysed by glyoxylate/hydroxypyruvate reductase: 122849679.
D-Glycerate <=> Hydroxypyruvate. D-Glycerate + NADP+ <=> Hydroxypyruvate + NADPH + H+ (R01392, EC 1.1.1.79, 1.1.1.81). Catalysed by glyoxylate/hydroxypyruvate reductase: 122849679.
D-Glycerate => 2-Phospho-D-glycerate. D-Glycerate + ATP <=> 2-Phospho-D-glycerate + ADP (R08572, EC 2.7.1.165). Catalysed by glycerate 2-kinase: 122849724.
2-Phospho-D-glycerate <=> 3-Phospho-D-glycerate (R01518, EC 5.4.2.11). Catalysed by 2,3-bisphosphoglycerate-dependent phosphoglycerate mutase: Pglym78 (122854217).

Modules complete in this genome:
Serine biosynthesis, glycerate-3P => serine (M00020)
Cysteine biosynthesis, homocysteine + serine => cysteine (M00338)
Glycine cleavage system (M00621)
